brassinosteroids inactivation

Organism: Nelumbo nucifera
Source: SacredlotusCyc enzyme list, placed on PMN pathways by enzyme name (computationally predicted pathway/genome database)

Identifier: PWY-6546
Pathway class: Metabolite Inactivation; Metabolic Clusters; Plant Hormone Degradation
Linked pathways: brassinolide -> brassinosteroid biosynthesis II -> brassinosteroid biosynthesis I; castasterone -> brassinosteroid biosynthesis II -> brassinosteroid biosynthesis I
Evidence in the reference record: experimental
References: PMID 14605216, 16214889

Summary (from the reference record of this pathway):
Brassinosteroids (BR) are growth-promoting plant hormones. Brassinolide is the most active BR, whereas 26-hydroxybrassinolide is an inactive hormone [PMID 14605216]. Two CYP450s have been identified in Arabidopsis to inactivate BR, however via different biochemical mechanisms. CYP734A1 (previously called CYP72B1) was shown, biochemically and genetically, to be a C-26 hydroxylase that inactivates BR by converting brassinolide and castasteron to 26-hydroxybrassinolide and 26-hydroxycastasterone, respectively [PMID 14605216]. CYP72C1 is a homolog of CYP734A1. Although metabolite analysis of CYP72C1 over-expression mutant indicated that brassinolide, castasterone, 6-deoxocastasterone, 3-dehydro-6-deoxoteasterone, 6-deoxotyphasterol and typhasterol are all potential substrates of CYP72C1, no corresponding C-26 hydroxylation products was found [PMID 15773851]. The mode of action for CYP72C1 is unclear. In addition to 26-hydroxylation, BR may be inactivated by 23-O-glucosulation. Over-expression of the Arabidopsis UDP-glucosyltransferase UGT73C5 in Arabidopsis plants led to BR-deficient phenotypes. Feeding the UGT73C5-overexpressing plants with castasterone (CS) and brassinolide (BL) caused a two orders of magnitude increase of 23-O-glucosides of CS and BL. The results suggested a role of glucosylation by UGT73C5 in BR homeostasis [PMID 16214889]. A brassinosteroid sulfotransferase activity was also found in Arabidopsis which indicating another possible route of BR-inactivation [PMID 17039368].

Steps:
1. castasterone + 3'-phosphoadenylyl-sulfate => a castasterone-sulfate + adenosine 3',5'-bisphosphate (EC 2.8.2; RXN-10876)
   no enzyme is linked to this step in the database
2. brassinolide + 3'-phosphoadenylyl-sulfate => a brassinolide sulfate + adenosine 3',5'-bisphosphate (EC 2.8.2; RXN-10875)
   no enzyme is linked to this step in the database
3. brassinolide + UDP-α-D-glucose => brassinolide-23-O-glucoside + UDP + H+ (EC 2.4.1; RXNQT-4397)
   no enzyme is linked to this step in the database
4. castasterone + UDP-α-D-glucose => castasterone-23-O-glucoside + UDP + H+ (EC 2.4.1; RXNQT-4398)
   no enzyme is linked to this step in the database
5. brassinolide + dioxygen + a reduced two electron carrier => 26-hydroxybrassinolide + H2O + an oxidized electron carrier (RXN-11541)
   enzyme: brassinolide C-26 hydroxylase, encoded by LOC104592352, LOC104586397, LOC104588268, LOC104595327, LOC104595746, LOC104596274
6. castasterone + dioxygen + a reduced two electron carrier => 26-hydroxycastasterone + H2O + an oxidized electron carrier (EC 1.14.14; RXN-11540)
   enzyme: castasterone C-26 hydroxylase, encoded by LOC104592352, LOC104586397, LOC104588268, LOC104595327, LOC104595746, LOC104596274

Genes (6): LOC104592352, LOC104586397, LOC104588268, LOC104595327, LOC104595746, LOC104596274
